Pathway: Mycolic acid biosynthesis - Stakelama tenebrarum
KEGG pathway spzr00074
Organism: Stakelama tenebrarum (Prokaryotes > Bacteria > Alphaproteobacteria > Stakelama)
The steps and any description are KEGG's general ones. This genome's genes are matched to them by orthology.
Class: Metabolism > Lipid metabolism

Reactions
Malonyl-CoA + Acyl-carrier protein => Malonyl-[acyl-carrier protein]. Malonyl-CoA + Acyl-carrier protein <=> CoA + Malonyl-[acyl-carrier protein] (R01626, EC 2.3.1.39). Catalysed by [acyl-carrier-protein] S-malonyltransferase: fabD (G5C33_11685).
Apo-[acyl-carrier protein] => Acyl-carrier protein. CoA + Apo-[acyl-carrier protein] <=> Adenosine 3',5'-bisphosphate + Acyl-carrier protein (R01625, EC 2.7.8.7). Catalysed by holo-[acyl-carrier protein] synthase: G5C33_00060.

Other genes on the map
G5C33_08645: acyl carrier protein [K02078]
G5C33_11665: acyl carrier protein [K02078]
